# lissencephaly 1

Organism: Mus musculus
Source: Rat Genome Database disease ontology annotations
Evidence codes: ISO sequence orthology

A lissencephaly characterized by an abnormally thick cortex, reduced or abnormal lamination, and diffuse neuronal heterotopia that has material basis in heterozygous mutation in the PAFAH1B1 gene on chromosome 17p13.3.

Genes annotated directly (4):
- Dcx (doublecortin): ISO from ClinVar PMID:10915612
- Lamb1 (laminin B1): ISO from ClinVar PMID:16199547
- Tuba1a (tubulin, alpha 1A): ISO from ClinVar PMID:25741868
- Pafah1b1 (platelet-activating factor acetylhydrolase, isoform 1b, subunit 1): ISO from OMIM; ISO from ClinVar PMID:11115846

Identifier: DOID:0112237
Synonyms: ILS; LIS1; LISSENCEPHALY, CLASSIC; LISSENCEPHALY DUE TO LIS1 MUTATION; LISSENCEPHALY SEQUENCE, ISOLATED; PAFAH1B1-related lissencephaly
Parent terms: is a lissencephaly; is a autosomal dominant disease
